L-arginine degradation via ADI pathway in Nocardioides panzhihuensis

Class: Amino-acid degradation. Proteins placed by automatic annotation (unreviewed entries).

Sub-pathway: carbamoyl phosphate from L-arginine
Step 1 of 2: arginine deiminase (EC 3.5.3.6). Genes: arcA (BJ988_005072, A0A7Z0DS65)
  L-arginine + H2O = L-citrulline + NH4(+) [RHEA:19597]
